7-cyano-7-deazaguanine biosynthesis in Falsiroseomonas algicola

Class: Purine metabolism. Proteins placed by automatic annotation (unreviewed entries).

Member: 6-carboxytetrahydropterin synthase (EC 4.1.2.50). Genes: G3576_02260 (A0A6M1LFG7)
  7,8-dihydroneopterin 3'-triphosphate + H2O = 6-carboxy-5,6,7,8-tetrahydropterin + triphosphate + acetaldehyde + 2 H(+) [RHEA:27966]
Member: 7-cyano-7-deazaguanine synthase (EC 6.3.4.20). Genes: queC (G3576_01180, A0A6M1LEA3)
  7-carboxy-7-carbaguanine + NH4(+) + 2 ATP = 7-cyano-7-carbaguanine + 2 AMP + 2 diphosphate + 2 H(+) [RHEA:27982]
